Protoheme biosynthesis in Nitrincola tapanii

Class: Porphyrin-containing compound metabolism. Proteins placed by automatic annotation (unreviewed entries).

Sub-pathway: protoheme from protoporphyrin-IX
Step 1 of 1: protoporphyrin ferrochelatase (EC 4.98.1.1); coproporphyrin ferrochelatase (EC 4.99.1.9). Genes: hemH (E1H14_06680, A0A5A9W4T9)
  heme b + 2 H(+) = protoporphyrin IX + Fe(2+) [RHEA:22584]
  Fe-coproporphyrin III + 2 H(+) = coproporphyrin III + Fe(2+) [RHEA:49572]

Not placed at a step:
Other members. Genes: E1H14_00200 (A0A5A9W6Q1)
